Gluconeogenesis in Sideroxydans lithotrophicus ES-1

Genome GCF_000025705.1 (Betaproteobacteria); 3 of 6 orthologous groups present.

- PpsA, Phosphoenolpyruvate synthase/pyruvate phosphate dikinase (COG0574; EC 2.7.9.1;EC 2.7.9.2): SLIT_RS04615 (WP_013029060.1, 931 aa), SLIT_RS12390 (WP_013030602.1, 791 aa)
- Fbp, Fructose-1,6-bisphosphatase (COG0158; EC 3.1.3.11): SLIT_RS00130 (WP_013028166.1, 333 aa)
- SuhB, Archaeal fructose-1,6-bisphosphatase (COG0483; EC 3.1.3.11): SLIT_RS11280 (WP_013030385.1, 265 aa)
Not found in this genome: PckA (COG1866), PckG (COG1274), FbpC (COG3855)
